Dimethylallyl diphosphate biosynthesis in Halomicrobium zhouii

Class: Isoprenoid biosynthesis. Proteins placed by automatic annotation (unreviewed entries).

Sub-pathway: dimethylallyl diphosphate from isopentenyl diphosphate
Step 1 of 1: isopentenyl-diphosphate Delta-isomerase (EC 5.3.3.2). Genes: idi (SAMN05216559_1200, A0A1I6KPU0)
  isopentenyl diphosphate = dimethylallyl diphosphate [RHEA:23284]
